# Cell cycle organisation > mitosis and meiosis > sister chromatid separation > spindle assembly checkpoint machinery > checkpoint protein (TANMEI)

Organism: Brassica napus
Source: MapMan bin assignment (PLAZA 5.0)

Genes assigned to this bin (2):
- A01p08300
- C01p09340

Identifier: 13.3.4.5.7
Parent bin: Cell cycle organisation > mitosis and meiosis > sister chromatid separation > spindle assembly checkpoint machinery
